Organism: Meleagris gallopavo. Proteins placed by automatic annotation (unreviewed entries).

Member: cytochrome-c oxidase (EC 7.1.1.9). Genes: MT-CO1 (A9XBE1), COI (D6R471)
  4 Fe(II)-[cytochrome c] + O2 + 8 H(+)(in) = 4 Fe(III)-[cytochrome c] + 2 H2O + 4 H(+)(out) [RHEA:11436]
Other members. Genes: LOC100545745 (G1MTQ8), LOC100538694 (G1N6B2), LOC100549107 (G1NHY8), Q71SZ4, Q71SZ5, Q71SZ7, Q9IAT5, ENSMGAG00000019652.1 (A0A803YFD8), LOC723983 (A0A803YL19), LOC723981 (A0A803YNM6)

Pathway: oxidative phosphorylation (energy metabolism) in Meleagris gallopavo.
